Propanoyl-CoA degradation in Oryctolagus cuniculus

Class: Metabolic intermediate metabolism. Proteins placed by automatic annotation (unreviewed entries).

Other members. Genes: PCCA (A0A5F9DGI6)
